Ptprc
Organism: Mus musculus (translated from human by orthology)
Modification: dephosphorylation
Protein name: Receptor-type tyrosine-protein phosphatase C

Substrates and sites (the sources may list a subunit or partner of the modifying enzyme):
- Fyn: Tyr528 [HPRD; PMID 8980254, 9535845]; Tyr531 [DEPOD, HPRD; PMID 1533589, 8980254, 9535845]
- Jak1: Tyr1033 [SIGNOR; PMID 11201744]; Tyr1034 [SIGNOR; PMID 11201744]
- Jak2: Tyr1007 [SIGNOR; PMID 11201744]; Tyr1008 [SIGNOR; PMID 11201744]
- Lck: Tyr394 [HPRD, SIGNOR; PMID 10330160, 11369760, 12589038, 9973453, 11259588]; Tyr505 [HPRD; PMID 10330160, 11369760, 12589038, 8663450, 9973453]
- Lyn: Tyr397 [HPRD, SIGNOR; PMID 10415030]; Tyr508 [HPRD; PMID 10415030]
- Skap1: Tyr237 [SIGNOR; PMID 11909961]